# Cellular respiration > oxidative phosphorylation > NADH dehydrogenase complex > non-core modules > alpha subcomplex > component NDUFA9

Organism: Acer truncatum
Source: MapMan bin assignment (PLAZA 5.0)

Genes assigned to this bin (1):
- Atru.chr5.1869

Identifier: 2.4.1.4.1.8
Parent bin: Cellular respiration > oxidative phosphorylation > NADH dehydrogenase complex > non-core modules > alpha subcomplex
